Organism: Xenorhabdus eapokensis. Proteins placed by automatic annotation (unreviewed entries).

Sub-pathway: S-methyl-5-thio-alpha-D-ribose 1-phosphate from S-methyl-5'-thioadenosine (hydrolase route)
Step 1 of 2: adenosylhomocysteine nucleosidase (EC 3.2.2.9); methylthioadenosine nucleosidase (EC 3.2.2.16). Genes: mtnN (Xedl_01263, A0A1Q5TSA6)
  S-methyl-5'-thioadenosine + H2O = 5-(methylsulfanyl)-D-ribose + adenine [RHEA:13617]
  5'-deoxyadenosine + H2O = 5-deoxy-D-ribose + adenine [RHEA:29859]
  S-adenosyl-L-homocysteine + H2O = S-(5-deoxy-D-ribos-5-yl)-L-homocysteine + adenine [RHEA:17805]

Sub-pathway: L-methionine from S-methyl-5-thio-alpha-D-ribose 1-phosphate
Step 1 of 6: S-methyl-5-thioribose-1-phosphate isomerase (EC 5.3.1.23). Genes: mtnA (Xedl_01402, A0A1Q5TUL8)
  5-(methylsulfanyl)-alpha-D-ribose 1-phosphate = 5-(methylsulfanyl)-D-ribulose 1-phosphate [RHEA:19989]

Pathway: L-methionine biosynthesis via salvage pathway (amino-acid biosynthesis) in Xenorhabdus eapokensis.
